Organism: Oryza alta
Source: MapMan bin assignment (PLAZA 5.0)

Phosphoglucan phosphatase (2):
GWHGAZTO000041, GWHGAZTO021697

Phosphoglucan phosphatase (3):
GWHGAZTO010145, GWHGAZTO013375, GWHGAZTO065362

Alpha-amylase-binding scaffold protein (2):
GWHGAZTO094903 GWHGAZTO048315

MapMan bin: Carbohydrate metabolism > starch metabolism > degradation > dephosphorylation
Identifier: 3.2.3.2
Parent bin: Carbohydrate metabolism > starch metabolism > degradation
Child terms with annotated genes: Carbohydrate metabolism > starch metabolism > degradation > dephosphorylation > phosphoglucan phosphatase (SEX4) (2); Carbohydrate metabolism > starch metabolism > degradation > dephosphorylation > phosphoglucan phosphatase (LSF2) (3); Carbohydrate metabolism > starch metabolism > degradation > dephosphorylation > alpha-amylase-binding scaffold protein (LSF1) (2)
